Organism: Mus musculus
Source: Rat Genome Database disease ontology annotations
Evidence codes: ISO sequence orthology

Genes annotated directly (2):
- Scn1a (sodium channel, voltage-gated, type I, alpha): ISO from ClinVar PMID:11254444
- Scn1b (sodium channel, voltage-gated, type I, beta): ISO from CTD; ISO from OMIM; ISO from ClinVar PMID:16199547

Disease: generalized epilepsy with febrile seizures plus 1
A generalized epilepsy with febrile seizures plus that has material basis in heterozygous mutation in SCN1B on chromosome 19q13.11.
Identifier: DOID:0111302
Synonyms: GEFS+1; GEFSP1; GEFS, type 1; generalised epilepsy with febrile seizures plus 1; generalised epilepsy with febrile seizures plus type 1; generalized epilepsy with febrile seizures plus, type 1
Parent terms: is a generalized epilepsy with febrile seizures plus
